Guanine degradation in Pigmentiphaga litoralis

Class: Purine metabolism. Proteins placed by automatic annotation (unreviewed entries).

Sub-pathway: xanthine from guanine
Step 1 of 1: guanine deaminase (EC 3.5.4.3). Genes: FHW18_001870 (A0A7Y9ITE6)
  guanine + H2O + H(+) = xanthine + NH4(+) [RHEA:14665]
